L-phenylalanine degradation in Streptomyces alboniger

Class: Amino-acid degradation. Proteins placed by automatic annotation (unreviewed entries).

Sub-pathway: acetoacetate and fumarate from L-phenylalanine
Step 4 of 6: homogentisate 1,2-dioxygenase (EC 1.13.11.5). Genes: hmgA (CP975_06915, A0A5J6HG01)
  homogentisate + O2 = 4-maleylacetoacetate + H(+) [RHEA:15449]

Not placed at a step:
Other members. Genes: fahA (CP975_20595, A0A5J6HHH1)
